FMN biosynthesis in Fusarium venenatum

Class: Cofactor biosynthesis. Proteins placed by automatic annotation (unreviewed entries).

Sub-pathway: FMN from riboflavin (ATP route)
Step 1 of 1: riboflavin kinase (EC 2.7.1.26). Genes: A0A2L2STX6, A0A2L2T0E4
  riboflavin + ATP = FMN + ADP + H(+) [RHEA:14357]
